Organism: Dehalococcoides mccartyi 195. Proteins placed by automatic annotation (unreviewed entries).

Member: ribonucleoside-diphosphate reductase (EC 1.17.4.1). Genes: nrd-3 (DET0623, Q3Z8T4), nrd-2 (DET0345, Q3Z9K7), nrd-1 (DET0244, Q3Z9V7)
  a 2'-deoxyribonucleoside 5'-diphosphate + [thioredoxin]-disulfide + H2O = a ribonucleoside 5'-diphosphate + [thioredoxin]-dithiol [RHEA:23252]

Pathway: DNA replication (genetic information processing) in Dehalococcoides mccartyi 195.
